N-acetylneuraminate metabolism in Clarias magur

Class: Amino-sugar metabolism. Proteins placed by automatic annotation (unreviewed entries).

Member: N-acylneuraminate cytidylyltransferase (EC 2.7.7.43). Genes: cmas (DAT39_002293, A0A8J4U757), cmasb (DAT39_018423, A0A8J4WUY4)
  an N-acylneuraminate + CTP = a CMP-N-acyl-beta-neuraminate + diphosphate [RHEA:11344]
